A KEGG organism pathway
Organism: Sander lucioperca (pikeperch) (Eukaryotes > Animals > Fishes > other Teleostei)
The steps and any description are KEGG's general ones. This genome's genes are matched to them by orthology.

Interactions and regulation (reference wiring, genes placed by orthology)
- 116041154 [CDH1]/116047882 [CDH1]/116047883 [CDH1] activates ctnnb1/116066918 [CTNNB1].
- ctnnb1/116066918 [CTNNB1] is linked to ctnna2/ctnna1 and arhgap10 (relation type not given).
- arhgap10 activates actb1/actb2/116056614 [ACTB_G1].
- cbl/116056043 [CBL] ubiquitinates met.
- met phosphorylates gab1/116053362 [GAB1].
- gab1/116053362 [GAB1] activates pik3r2 group (pik3r2, pik3r3b, pik3r1, pik3cb, pik3cd, 116045807 [PIK3R1_2_3], 116053059 [PIK3R1_2_3], 116056635 [PIK3R1_2_3], 116038100 [PIK3CA_B_D], 116046126 [PIK3CA_B_D], zgc:158659) and crk/crkl/116056025 [CRK].
- pik3r2 group activates cdc42l group (cdc42l, cdc42, 116043633 [CDC42], 116046410 [CDC42]).
- cdc42l group activates wasla/waslb/si:dkey-197j19.6.
- wasla/waslb/si:dkey-197j19.6 activates arpc5b group (arpc5b, arpc4, arpc3, arpc1a, arpc1b, arpc2, zgc:101810, 116059209 [ACTR2], 116061799 [ACTR2], 116035670 [ACTR3], 116044500 [ACTR3], 116057840 [ACTR3], 116043988 [ARPC5], 116035524 [ARPC4], zgc:86896).
- arpc5b group activates actb1/actb2/116056614 [ACTB_G1].
- crk/crkl/116056025 [CRK] activates dock1.
- dock1 activates 116044236 [RAC1]/116059713 [RAC1].
- 116044236 [RAC1]/116059713 [RAC1] activates wasf1/wasf2.
- wasf1/wasf2 activates arpc5b group.
- src/116051428 [SRC] activates hcls1/116067200 [CTTN] and ptk2aa/116049241 [PTK2].
- hcls1/116067200 [CTTN] activates dnm1a group (dnm1a, dnm3b, dnm3a, dnm2b, dnm2a, 116056974 [DNM1_3]).
- ptk2aa/116049241 [PTK2] activates bcar1.
- fn1a/fn1b activates itga5 group (itga5, 116036792 [ITGA5], 116044937 [ITGB1], 116064866 [ITGB1]).
- itga5 group activates ilk/116048464 [ILK].
- 116050817 [ARHGEF26] activates rhogb/rhogd.
- rhogb/rhogd activates elmo1/elmo2/elmo3.
- elmo1/elmo2/elmo3 activates dock1.
- rhoab group (rhoab, rhoca, rhoaa, 116038421 [RHOA], 116041618 [RHOA]) activates actb1/actb2/116056614 [ACTB_G1].
- 116052919 [VCL]/116061149 [VCL] activates actb1/actb2/116056614 [ACTB_G1].

Genes
- 116038100: phosphatidylinositol-4,5-bisphosphate 3-kinase catalytic subunit alpha/beta/delta [K00922; EC 2.7.1.153]
- pik3cb (116038947): phosphatidylinositol 4,5-bisphosphate 3-kinase catalytic subunit beta isoform [K00922; EC 2.7.1.153]
- pik3cd (116040928): phosphatidylinositol 4,5-bisphosphate 3-kinase catalytic subunit delta isoform isoform X1 [K00922; EC 2.7.1.153]
- 116046126: phosphatidylinositol-4,5-bisphosphate 3-kinase catalytic subunit alpha/beta/delta [K00922; EC 2.7.1.153]
- zgc:158659 (116067149): phosphatidylinositol 4,5-bisphosphate 3-kinase catalytic subunit alpha isoform isoform X2 [K00922; EC 2.7.1.153]
- dnm1a (116034945): dynamin-1a isoform X1 [K01528; EC 3.6.5.5]
- dnm3b (116045653): dynamin-3 isoform X1 [K01528; EC 3.6.5.5]
- 116056974: dynamin-1-like isoform X1 [K01528; EC 3.6.5.5]
- dnm3a (116058798): dynamin 1/3 [K01528; EC 3.6.5.5]
- ctnnb1 (116035276): catenin beta-1 isoform X1 [K02105]
- 116066918: catenin beta 1 [K02105]
- pik3r2 (116037246): phosphatidylinositol 3-kinase regulatory subunit beta isoform X1 [K02649]
- 116045807: phosphoinositide-3-kinase regulatory subunit alpha/beta/delta [K02649]
- 116053059: phosphoinositide-3-kinase regulatory subunit alpha/beta/delta [K02649]
- 116056635: phosphoinositide-3-kinase regulatory subunit alpha/beta/delta [K02649]
- pik3r3b (116056995): phosphoinositide-3-kinase, regulatory subunit 3b (gamma) isoform X2 [K02649]
- pik3r1 (116062801): phosphatidylinositol 3-kinase regulatory subunit alpha isoform X1 [K02649]
- 116044236: ras-related C3 botulinum toxin substrate 1 [K04392]
- 116059713: ras-related C3 botulinum toxin substrate 1-like [K04392]
- 116043633: cell division control protein 42 homolog isoform X1 [K04393]
- 116046410: cell division control protein 42 homolog [K04393]
- cdc42l (116049717): cell division cycle 42, like [K04393]
- cdc42 (116055515): cell division control protein 42 homolog isoform X1 [K04393]
- crk (116038939): C-crk adapter molecule crk [K04438]
- crkl (116048914): C-crk adapter molecule crk [K04438]
- 116056025: C-crk adapter molecule crk [K04438]
- 116038421: rho-related GTP-binding protein RhoA-D [K04513]
- rhoab (116040854): rho-related GTP-binding protein RhoA-B [K04513]
- 116041618: rho-related GTP-binding protein RhoA-B [K04513]
- rhoca (116051439): ras homolog family member Ca isoform X1 [K04513]
- rhoaa (116058705): rho-related GTP-binding protein RhoA-A [K04513]
- clta (116042908): clathrin light chain A isoform X1 [K04644]
- cltb (116064405): clathrin light chain B isoform X1 [K04645]
- 116043862: clathrin heavy chain 1 isoform X1 [K04646]
- cltcl1 (116054244): clathrin heavy chain 1 isoform X1 [K04646]
- cltca (116058157): clathrin, heavy chain a (Hc) isoform X3 [K04646]
- cbl (116047981): E3 ubiquitin-protein ligase CBL [K04707; EC 2.3.2.27]
- 116056043: E3 ubiquitin-protein ligase CBL-like isoform X1 [K04707; EC 2.3.2.27]
- met (116036253): hepatocyte growth factor receptor isoform X1 [K05099; EC 2.7.10.1]
- 116041154: cadherin-23-like [K05689]
- 116047882: B-cadherin-like isoform X1 [K05689]
- 116047883: B-cadherin-like [K05689]
- ctnna2 (116052230): catenin alpha-2 isoform X1 [K05691]
- ctnna1 (116064496): catenin alpha-1 [K05691]
- actb1 (116042675): actin, cytoplasmic 1 [K05692]
- 116056614: actin, non-muscle 6.2 [K05692]
- actb2 (116065273): actin, cytoplasmic 2 [K05692]
- 116052919: vinculin-like isoform X1 [K05700]
- 116061149: vinculin isoform X1 [K05700]
- src (116043666): proto-oncogene tyrosine-protein kinase Src isoform X1 [K05704; EC 2.7.10.2]
- 116051428: proto-oncogene tyrosine-protein kinase Src-like isoform X1 [K05704; EC 2.7.10.2]
- fn1a (116037776): fibronectin 1a isoform X1 [K05717]
- fn1b (116054713): fibronectin 1b isoform X1 [K05717]
- 116044937: integrin beta-1-like isoform X1 [K05719]
- 116064866: integrin beta-1-like isoform X1 [K05719]
- ptk2aa (116047383): protein tyrosine kinase 2aa isoform X1 [K05725; EC 2.7.10.2]
- 116049241: focal adhesion kinase 1-like isoform X2 [K05725; EC 2.7.10.2]
- bcar1 (116040233): breast cancer anti-estrogen resistance 1 [K05726]
- wasf2 (116066890): wiskott-Aldrich syndrome protein family member 2 isoform X1 [K05748]
- wasf1 (116066137): wiskott-Aldrich syndrome protein family member 1 isoform X1 [K05753]
- 116043988: actin related protein 2/3 complex, subunit 5 [K05754]
- arpc5b (116060354): actin-related protein 2/3 complex subunit 5b [K05754]
- 116035524: actin related protein 2/3 complex, subunit 4 [K05755]
- arpc4 (116041524): actin-related protein 2/3 complex subunit 4 [K05755]
- arpc3 (116035011): actin-related protein 2/3 complex subunit 3 [K05756]
- arpc1a (116042845): actin-related protein 2/3 complex subunit 1A [K05757]
- arpc1b (116042922): actin-related protein 2/3 complex subunit 1B [K05757]
- zgc:86896 (116045089): actin-related protein 2/3 complex subunit 1A-A [K05757]
- arpc2 (116044451): actin-related protein 2/3 complex subunit 2 [K05758]
- hcls1 (116060073): cortactin [K06106]
- 116067200: cortactin [K06106]
- 116048464: integrin-linked protein kinase [K06272; EC 2.7.11.1]
- ilk (116065003): integrin-linked protein kinase [K06272; EC 2.7.11.1]
- cav1 (116036240): caveolin-1 [K06278]
- shc1 (116049544): SHC-transforming protein 1 [K06279]
- 116036792: integrin alpha-5-like [K06484]
- itga5 (116043745): integrin alpha-5 [K06484]
- rhogb (116036419): rho-related GTP-binding protein RhoG [K07863]
- rhogd (116064365): ras homolog gene family, member Gd [K07863]
- gab1 (116034266): GRB2-associated-binding protein 1 [K09593]
- 116053362: GRB2-associated-binding protein 1 [K09593]
- elmo1 (116067014): engulfment and cell motility protein 1 isoform X1 [K12366]
- cav2 (116036393): caveolin-2 [K12958]
- cav4b (116040623): caveolin-2 [K12958]
- 116041703: caveolin-2-like [K12958]
- cav4a (116051572): caveolin-2 [K12958]
- cav3 (116041723): caveolin-3 [K12959]
- dock1 (116061081): dedicator of cytokinesis protein 1 [K13708]
- mad2l2 (116041010): mitotic spindle assembly checkpoint protein MAD2B [K13728]
- arhgap10 (116034373): Rho GTPase-activating protein 10 [K13736]
- 116049938: CD2-associated protein isoform X1 [K13738]
- 116050817: Rho guanine nucleotide exchange factor 26 [K13744]
- sept3 (116040509): neuronal-specific septin-3 isoform X1 [K16938]
- 116042671: neuronal-specific septin-3-like isoform X2 [K16938]
- septin12 (116045028): septin-9 isoform X1 [K16938]
- 116059293: neuronal-specific septin-3-like isoform X1 [K16938]
- septin8a (116037014): septin-8-A isoform X1 [K16939]
- septin6 (116052288): septin-6 isoform X1 [K16939]
- 116064411: septin-8-A-like isoform X1 [K16939]
- septin2 (116048815): septin-2 isoform X1 [K16942]
- zgc:63587 (116054461): septin-2 [K16942]
- zgc:101810 (116053379): actin-related protein 2 [K17260]
- 116059209: actin-related protein 2-B [K17260]
- 116061799: actin-related protein 2-A [K17260]
- shc2 (116055201): SHC-transforming protein 2 [K17447]
- shc3 (116062835): SHC-transforming protein 3 [K17448]
- 116054708: SHC-transforming protein 4 [K17449]
- 116035670: actin-related protein 3-like [K18584]
- 116044500: actin-related protein 3 [K18584]
- 116057840: actin-related protein 3B-like isoform X1 [K18584]
- elmo2 (116066820): engulfment and cell motility protein 2 isoform X1 [K18985]
- elmo3 (116053003): engulfment and cell motility protein 3 [K19241]
- dnm2b (116042795): dynamin-2 isoform X1 [K23484; EC 3.6.5.5]
- dnm2a (116059432): dynamin-3 isoform X1 [K23484; EC 3.6.5.5]
- wasla (116036271): WASP like actin nucleation promoting factor a isoform X2 [K23612]
- si:dkey-197j19.6 (116041680): neural Wiskott-Aldrich syndrome protein [K23612]
- waslb (116060063): WASP like actin nucleation promoting factor b isoform X1 [K23612]

Name of this pathway: Bacterial invasion of epithelial cells - Sander lucioperca (pikeperch)
KEGG pathway sluc05100
Class: Human Diseases > Infectious disease: bacterial
